# Solute transport > carrier-mediated transport > TOC superfamily > NiCoT transport protein

Organism: Ostreococcus lucimarinus
Source: MapMan bin assignment (Mercator4 X4, Ensembl Plants 39)

Genes assigned to this bin (2):
- NIK1 (NiCoT family transporter; nickel ion)
- HMA1 (P-ATPase family transporter: cadmium/zinc ion; heavy metal translocating P-type ATPase family-like protein)

Identifier: 24.2.6.3
Parent bin: Solute transport > carrier-mediated transport > TOC superfamily
